# Pavir.1KG418500 targets (part 4 of 14)

Organism: Panicum virgatum
Source: PlantRegMap

Genes with the motif in their promoter, continued:
Pavir.5KG309200, Pavir.8KG092800, Pavir.3NG239600, Pavir.1NG034800, Pavir.1KG366400, Pavir.4NG243500, Pavir.J094300, Pavir.3NG146100, Pavir.7KG284800, Pavir.9NG533600, Pavir.1NG008700, Pavir.9NG207600, Pavir.5NG606600, Pavir.7NG222800, Pavir.2KG563100, Pavir.5KG556400, Pavir.4KG304900, Pavir.9NG375600, Pavir.1KG093600, Pavir.9NG099900, Pavir.1KG222600, Pavir.4KG268300, Pavir.2KG089200, Pavir.4NG074400, Pavir.9KG013200,
Pavir.7KG206700, Pavir.1NG051200, Pavir.7KG075700, Pavir.6KG240700, Pavir.6NG122900, Pavir.2KG489000, Pavir.1NG344300, Pavir.9KG222100, Pavir.3KG377100, Pavir.J062100, Pavir.1KG245500, Pavir.3NG282000, Pavir.5NG606500, Pavir.5NG145300, Pavir.7NG409500, Pavir.9KG382300, Pavir.8KG145300, Pavir.8KG294600, Pavir.9KG302900, Pavir.8NG209600, Pavir.5KG273400, Pavir.4KG081400, Pavir.7NG208400, Pavir.2NG231600, Pavir.5KG019200,
Pavir.1KG403900, Pavir.6KG084100, Pavir.9NG351700, Pavir.8KG269400, Pavir.2NG107700, Pavir.8NG319900, Pavir.2KG474700, Pavir.9NG580900, Pavir.9NG435200, Pavir.9KG612400, Pavir.9NG594700, Pavir.7NG239800, Pavir.1NG013600, Pavir.8KG296500, Pavir.1NG384900, Pavir.7NG245700, Pavir.1KG508500, Pavir.2NG179300, Pavir.2KG180800, Pavir.1KG250600, Pavir.9KG334000, Pavir.7NG285400, Pavir.5NG021400, Pavir.5KG537200, Pavir.1NG220100,
Pavir.1NG270100, Pavir.1KG227600, Pavir.1KG492000, Pavir.5KG296800, Pavir.J595800, Pavir.7KG042700, Pavir.J215100, Pavir.8KG064100, Pavir.9KG580100, Pavir.6NG142600, Pavir.4KG169700, Pavir.3NG272700, Pavir.6KG001600, Pavir.2KG297300, Pavir.9KG086600, Pavir.8KG341900, Pavir.9NG135700, Pavir.9NG791100, Pavir.1NG168000, Pavir.5KG574200, Pavir.3KG298200, Pavir.2NG473800, Pavir.5NG345900, Pavir.4NG120100, Pavir.6NG205600,
Pavir.2KG319000, Pavir.2KG125200, Pavir.1KG013400, Pavir.9NG467700, Pavir.5NG028800, Pavir.5KG301000, Pavir.3KG288600, Pavir.3KG573200, Pavir.3KG515700, Pavir.J785300, Pavir.3NG222200, Pavir.1NG281200, Pavir.7KG394500, Pavir.2NG077600, Pavir.5KG085100, Pavir.9NG687100, Pavir.1NG460800, Pavir.7NG195500, Pavir.5NG627000, Pavir.5KG170400, Pavir.8NG339100, Pavir.4KG405900, Pavir.9NG078400, Pavir.9KG570800, Pavir.5KG216800,
Pavir.3KG170400, Pavir.7NG247500, Pavir.7NG394200, Pavir.5KG656400, Pavir.4KG018000, Pavir.5NG243100, Pavir.9NG720400, Pavir.6KG327800, Pavir.9KG195000, Pavir.3KG359400, Pavir.7NG199400, Pavir.9KG352700, Pavir.J035200, Pavir.5KG473200, Pavir.5KG218900, Pavir.8NG245500, Pavir.6KG078200, Pavir.6NG241000, Pavir.1NG155500, Pavir.8NG196500, Pavir.5NG081300, Pavir.6NG139000, Pavir.J412900, Pavir.J522500, Pavir.9NG580800,
Pavir.2KG571700, Pavir.1KG501400, Pavir.9NG278900, Pavir.4NG189000, Pavir.4KG325000, Pavir.6KG347900, Pavir.5KG316700, Pavir.8KG308800, Pavir.4NG065500, Pavir.5KG715600, Pavir.1NG397900, Pavir.4KG122300, Pavir.2KG452500, Pavir.3NG321700, Pavir.2NG170000, Pavir.5NG385400, Pavir.2NG076400, Pavir.2NG225100, Pavir.7NG162500, Pavir.7KG100000, Pavir.2NG361100, Pavir.9KG120500, Pavir.7KG274200, Pavir.5NG003000, Pavir.6NG117400,
Pavir.8KG366200, Pavir.6KG021600, Pavir.8KG051100, Pavir.1NG078300, Pavir.7KG374900, Pavir.6KG378800, Pavir.6KG150500, Pavir.7KG181400, Pavir.1NG460300, Pavir.5NG433000, Pavir.9KG641300, Pavir.6KG263400, Pavir.6KG379500, Pavir.6KG018400, Pavir.2KG121400, Pavir.2NG583000, Pavir.1NG060000, Pavir.J616700, Pavir.3NG303200, Pavir.4NG235400, Pavir.5NG611900, Pavir.J779000, Pavir.6NG123700, Pavir.1KG550500, Pavir.8NG059200,
Pavir.1KG191000, Pavir.2NG428900, Pavir.5NG435800, Pavir.7NG295900, Pavir.1NG349300, Pavir.9KG139400, Pavir.9KG071500, Pavir.7KG314200, Pavir.5NG316300, Pavir.8NG032200, Pavir.2NG429400, Pavir.7NG205000, Pavir.8NG184900, Pavir.5KG159000, Pavir.9KG146200, Pavir.3KG046000, Pavir.1KG176500, Pavir.9NG199900, Pavir.1NG467200, Pavir.4NG146000, Pavir.1NG501400, Pavir.5NG528100, Pavir.7NG022400, Pavir.2KG336400, Pavir.9NG554400,
Pavir.7NG230000, Pavir.5KG769200, Pavir.5KG647900, Pavir.5NG393000, Pavir.7NG258400, Pavir.3KG373500, Pavir.4KG162000, Pavir.1NG149500, Pavir.9NG023600, Pavir.8NG308100, Pavir.9NG460800, Pavir.2NG194800, Pavir.2KG087500, Pavir.5KG065500, Pavir.6KG359100, Pavir.1KG174500, Pavir.4KG356400, Pavir.3KG552000, Pavir.1KG297800, Pavir.4KG343500, Pavir.5KG033200, Pavir.9KG412300, Pavir.4NG196600, Pavir.2KG348400, Pavir.J432500,
Pavir.6KG357000, Pavir.5NG364700, Pavir.1KG450100, Pavir.1KG457400, Pavir.6KG377700, Pavir.4KG156100, Pavir.J357300, Pavir.3KG408300, Pavir.4NG023300, Pavir.2NG351000, Pavir.1NG197500, Pavir.3KG375500, Pavir.4KG358600, Pavir.9NG809900, Pavir.5NG311700, Pavir.7NG099300, Pavir.7KG357700, Pavir.1NG228900, Pavir.3KG543900, Pavir.9NG002800, Pavir.5NG437000, Pavir.5NG397300, Pavir.9NG052900, Pavir.2KG447500, Pavir.2NG241000,
Pavir.2NG307100, Pavir.5NG022300, Pavir.5KG664200, Pavir.8KG210900, Pavir.9KG223700, Pavir.1KG043000, Pavir.5NG578800, Pavir.6NG182500, Pavir.J084200, Pavir.2KG297900, Pavir.5NG180200, Pavir.7KG203600, Pavir.5KG291500, Pavir.4NG241800, Pavir.9KG562800, Pavir.1NG205700, Pavir.8KG185200, Pavir.5NG405600, Pavir.6KG144100, Pavir.5NG002800, Pavir.2KG380900, Pavir.3NG281200, Pavir.2NG645500, Pavir.9NG757900, Pavir.8NG175300,
Pavir.5KG209400, Pavir.6NG372000, Pavir.2NG542300, Pavir.5NG595400, Pavir.7NG383600, Pavir.4KG028100, Pavir.9NG782400, Pavir.1NG388300, Pavir.9KG233600, Pavir.J249900, Pavir.5NG338200, Pavir.6NG033900, Pavir.4KG359400, Pavir.8KG052200, Pavir.1KG142900, Pavir.1KG154000, Pavir.6NG201300, Pavir.2KG309500, Pavir.6KG262600, Pavir.1KG189800, Pavir.6KG316200, Pavir.2NG223500, Pavir.8KG204200, Pavir.9KG055400, Pavir.9NG061700,
Pavir.3KG291700, Pavir.3NG054800, Pavir.9KG445800, Pavir.J041300, Pavir.1NG274000, Pavir.2KG433200, Pavir.J273300, Pavir.6KG132500, Pavir.5KG324900, Pavir.5KG501000, Pavir.J546300, Pavir.2NG198500, Pavir.9KG349600, Pavir.1NG013200, Pavir.3KG249600, Pavir.7NG117900, Pavir.9NG635400, Pavir.3KG253200, Pavir.6KG205800, Pavir.2KG557100, Pavir.6KG148500, Pavir.7KG207500, Pavir.2KG133800, Pavir.9KG099500, Pavir.8NG025800,
Pavir.6NG318900, Pavir.3KG041100, Pavir.5KG773300, Pavir.1KG383100, Pavir.2KG087300, Pavir.2KG154100, Pavir.5NG473700, Pavir.9NG171000, Pavir.7NG125200, Pavir.J250500, Pavir.9NG078900, Pavir.1KG396700, Pavir.9NG269300, Pavir.7NG342800, Pavir.3KG533200, Pavir.9KG359000, Pavir.1KG368100, Pavir.5KG331500, Pavir.8NG125000, Pavir.9NG854900, Pavir.9NG618600, Pavir.1NG080200, Pavir.9KG209400, Pavir.8NG023000, Pavir.5KG636900,
Pavir.2KG109900, Pavir.8KG314000, Pavir.2KG458100, Pavir.1KG534300, Pavir.9KG411900, Pavir.8KG240600, Pavir.8KG040800, Pavir.J228300, Pavir.2NG541400, Pavir.7NG113500, Pavir.2NG319400, Pavir.3KG052100, Pavir.9KG236700, Pavir.5NG307100, Pavir.9NG295300, Pavir.9NG402400, Pavir.3KG496100, Pavir.J360400, Pavir.1NG131600, Pavir.2NG485300, Pavir.2KG335200, Pavir.J262100, Pavir.9KG187300, Pavir.2NG493900, Pavir.4KG175900,
Pavir.1KG334900, Pavir.7NG367900, Pavir.9NG624200, Pavir.5KG364200, Pavir.J219900, Pavir.4KG365600, Pavir.6KG322400, Pavir.5KG397300, Pavir.2NG089800, Pavir.1KG257500, Pavir.2KG124300, Pavir.9NG443000, Pavir.3NG026400, Pavir.4KG031800, Pavir.1NG348000, Pavir.5NG438800, Pavir.6KG023200, Pavir.9NG651200, Pavir.7KG134000, Pavir.J446000, Pavir.5NG480400, Pavir.9NG834800, Pavir.5KG448500, Pavir.5NG339200, Pavir.2KG055500,
Pavir.3NG040500, Pavir.5KG764300, Pavir.5KG549500, Pavir.2KG172400, Pavir.4KG333800, Pavir.6KG050300, Pavir.J525400, Pavir.6NG306600, Pavir.5NG504600, Pavir.1KG047200, Pavir.3KG141900, Pavir.5KG211100, Pavir.7NG021000, Pavir.1NG372200, Pavir.8KG194700, Pavir.8NG259600, Pavir.5KG741900, Pavir.6KG384200, Pavir.4NG078000, Pavir.9NG310500, Pavir.9NG331400, Pavir.1KG386400, Pavir.3KG288500, Pavir.7KG117700, Pavir.4KG093400,
Pavir.4KG263000, Pavir.1KG529100, Pavir.6NG196400, Pavir.5KG417300, Pavir.5NG346400, Pavir.6NG109400, Pavir.5NG049900, Pavir.5KG253000, Pavir.9NG740500, Pavir.7NG337600, Pavir.2NG392600, Pavir.4KG383300, Pavir.7KG128600, Pavir.1KG389000, Pavir.6NG267900, Pavir.3KG065200, Pavir.6NG200700, Pavir.3NG021000, Pavir.9NG762500, Pavir.J226900, Pavir.1KG014500, Pavir.2NG028600, Pavir.5KG281500, Pavir.2NG055000, Pavir.6NG159200,
Pavir.3KG207900, Pavir.J708900, Pavir.5KG270400, Pavir.8NG047500, Pavir.2NG290200, Pavir.1NG515300, Pavir.9NG250100, Pavir.7KG212200, Pavir.5KG254500, Pavir.5NG338000, Pavir.3KG061900, Pavir.3KG408700, Pavir.9NG635000, Pavir.6NG164600, Pavir.9NG302900, Pavir.6NG071900, Pavir.5KG682400, Pavir.2KG219700, Pavir.J421800, Pavir.9KG099600, Pavir.5NG407000, Pavir.2KG256400, Pavir.1NG382500, Pavir.2KG122700, Pavir.3NG285500,
Pavir.9NG349400, Pavir.4NG242100, Pavir.4NG027700, Pavir.6NG318100, Pavir.9KG028600, Pavir.4KG216500, Pavir.5KG464300, Pavir.3NG271200, Pavir.1KG192200, Pavir.5NG067900, Pavir.J187500, Pavir.7KG367700, Pavir.6NG359200, Pavir.9NG222400, Pavir.5NG123600, Pavir.1NG414400, Pavir.9NG388500, Pavir.5KG504600, Pavir.5KG364300, Pavir.1KG343900, Pavir.5KG043900, Pavir.3KG321400, Pavir.7NG041800, Pavir.1NG413100, Pavir.9KG059000,
Pavir.6KG196400, Pavir.4KG240800, Pavir.3KG344000, Pavir.5NG328200, Pavir.4KG316400, Pavir.4KG048800, Pavir.6KG390400, Pavir.5KG730100, Pavir.5NG316400, Pavir.7KG333300, Pavir.7KG323900, Pavir.5KG097500, Pavir.J451200, Pavir.2NG074000, Pavir.9NG532100, Pavir.6KG143200, Pavir.7KG172200, Pavir.9NG016700, Pavir.5NG444700, Pavir.J527200, Pavir.4NG293700, Pavir.4KG019100, Pavir.5NG147400, Pavir.9NG760700, Pavir.7NG250500,
Pavir.9KG631400, Pavir.8NG194100, Pavir.6NG306000, Pavir.9NG771200, Pavir.9NG571200, Pavir.5KG536100, Pavir.1KG329300, Pavir.7NG249500, Pavir.3KG157000, Pavir.3NG126800, Pavir.2NG215500, Pavir.8KG179400, Pavir.9NG610500, Pavir.J187300, Pavir.3KG172200, Pavir.5NG099800, Pavir.7KG045900, Pavir.6KG374400, Pavir.5NG155700, Pavir.8NG233000, Pavir.3KG567900, Pavir.8KG248700, Pavir.7KG369600, Pavir.7KG238000, Pavir.5KG538500,
Pavir.5NG092400, Pavir.4NG212900, Pavir.2NG153100, Pavir.5KG775200, Pavir.3KG104300, Pavir.9KG156400, Pavir.3KG442100, Pavir.8KG190700, Pavir.4KG374700, Pavir.6NG221500, Pavir.5KG142900, Pavir.9KG577100, Pavir.5KG069100, Pavir.5KG600700, Pavir.6NG057700, Pavir.9KG588900, Pavir.6KG263600, Pavir.4NG226600, Pavir.5NG288100, Pavir.8NG099700, Pavir.3NG144100, Pavir.4KG172200, Pavir.5KG639200, Pavir.5KG096500, Pavir.6KG109400,
Pavir.6NG252500, Pavir.1KG120300, Pavir.9NG691800, Pavir.2NG588900, Pavir.9NG053700, Pavir.2KG403700, Pavir.9NG819400, Pavir.8KG225500, Pavir.4KG373600, Pavir.3KG142200, Pavir.7KG008500, Pavir.3KG368600, Pavir.3KG012200, Pavir.2KG290700, Pavir.2KG469500, Pavir.7NG214100, Pavir.1KG412700, Pavir.J719300, Pavir.4KG362300, Pavir.9NG308100, Pavir.J127200, Pavir.3KG479600, Pavir.3KG110000, Pavir.6NG279700, Pavir.3NG311200,
Pavir.J044700, Pavir.3NG224800, Pavir.5NG281600, Pavir.8NG135900, Pavir.9NG570500, Pavir.3KG215000, Pavir.2KG186000, Pavir.9KG644300, Pavir.9NG075900, Pavir.3KG241700, Pavir.J267000, Pavir.9NG787600, Pavir.5NG318900, Pavir.9NG758800, Pavir.4NG081000, Pavir.6NG016100, Pavir.5NG332400, Pavir.9KG427500, Pavir.5KG305600, Pavir.6NG062200, Pavir.8KG052900, Pavir.6NG242000, Pavir.J373200, Pavir.J151000, Pavir.6NG119700,
Pavir.7KG104400, Pavir.1NG164400, Pavir.7NG174800, Pavir.J540700, Pavir.8NG214200, Pavir.5KG080300, Pavir.9NG807000, Pavir.2KG416700, Pavir.7KG165500, Pavir.9NG026100, Pavir.7KG083700, Pavir.6NG135400, Pavir.J050800, Pavir.9KG184000, Pavir.4NG099600, Pavir.2KG418800, Pavir.7KG424900, Pavir.1NG022100, Pavir.J402300, Pavir.3KG217300, Pavir.5KG594200, Pavir.2KG345300, Pavir.1KG272000, Pavir.4NG214600, Pavir.6KG360900,
Pavir.1NG173500, Pavir.2KG517300, Pavir.5KG573100, Pavir.9KG073000, Pavir.J783500, Pavir.9KG624500, Pavir.8NG132600, Pavir.3NG163600, Pavir.7NG233100, Pavir.2NG535900, Pavir.2KG360600, Pavir.9NG585600, Pavir.6NG263100, Pavir.2NG251600, Pavir.1KG523300, Pavir.2NG185600, Pavir.5KG242400, Pavir.5KG063100, Pavir.5NG089700, Pavir.9KG591500, Pavir.9KG010200, Pavir.7KG127800, Pavir.3NG183000, Pavir.J775800, Pavir.J504400,
Pavir.6NG351800, Pavir.9NG838400, Pavir.8NG342400, Pavir.7NG356200, Pavir.3NG102700, Pavir.5KG266800, Pavir.4NG260600, Pavir.9KG173000, Pavir.9KG488600, Pavir.1NG075000, Pavir.3NG252500, Pavir.9KG439000, Pavir.5NG457600, Pavir.9NG150100, Pavir.2NG408200, Pavir.5NG128200, Pavir.J687500, Pavir.9KG393200, Pavir.6NG055800, Pavir.2NG208800, Pavir.4NG245500, Pavir.5NG587500, Pavir.5KG247100, Pavir.5KG631500, Pavir.8NG066200,
Pavir.7NG195400, Pavir.1NG056600, Pavir.7NG340000, Pavir.5NG366100, Pavir.9KG235400, Pavir.5KG099700, Pavir.7KG333900, Pavir.2NG352500, Pavir.8NG316800, Pavir.2NG570100, Pavir.9KG456000, Pavir.8NG105100, Pavir.7KG243900, Pavir.1KG008700, Pavir.3KG520400, Pavir.9KG296800, Pavir.1KG311000, Pavir.3NG124300, Pavir.9NG206300, Pavir.5NG297900, Pavir.4KG045400, Pavir.7KG310300, Pavir.5KG457900, Pavir.1KG214900, Pavir.6KG392400,
Pavir.9NG059400, Pavir.5KG778000, Pavir.9KG203000, Pavir.3KG441100, Pavir.6KG241200, Pavir.3KG173100, Pavir.3KG214300, Pavir.5NG342000, Pavir.2KG462400, Pavir.4KG046000, Pavir.5KG506600, Pavir.9KG507200, Pavir.7NG080400, Pavir.1KG068300, Pavir.2KG418600, Pavir.9NG157400, Pavir.7NG205300, Pavir.6NG033400, Pavir.2NG553800, Pavir.2KG258800, Pavir.4KG377000, Pavir.J420000, Pavir.2NG586700, Pavir.7KG327500, Pavir.7KG418200,
Pavir.4KG173300, Pavir.5KG558700, Pavir.1NG376600, Pavir.6KG245000, Pavir.6NG137300, Pavir.5NG124500, Pavir.2KG406800, Pavir.7NG342700, Pavir.2KG491400, Pavir.6KG380300, Pavir.5KG078500, Pavir.6KG399700, Pavir.7NG359100, Pavir.3KG537600, Pavir.9KG079600, Pavir.J636100, Pavir.9KG497200, Pavir.8KG377400, Pavir.5NG604300, Pavir.9NG107000, Pavir.5KG141000, Pavir.9NG368200, Pavir.7NG414800, Pavir.3KG246600, Pavir.1KG133300,
Pavir.7KG006500, Pavir.7NG370100, Pavir.4KG121300, Pavir.9NG567200, Pavir.7NG163300, Pavir.2KG087800, Pavir.4NG196400, Pavir.1KG001800, Pavir.4KG310200, Pavir.6NG003100, Pavir.6NG283900, Pavir.9KG577000, Pavir.1KG552200, Pavir.4NG132700, Pavir.J675900, Pavir.5KG670300, Pavir.1KG108900, Pavir.1NG044000, Pavir.7KG433100, Pavir.3NG136800, Pavir.1NG072000, Pavir.5NG217400, Pavir.1KG209600, Pavir.1NG362500, Pavir.9NG432500,
Pavir.1NG354700, Pavir.7NG405400, Pavir.6NG303000, Pavir.8KG031400, Pavir.2NG426800, Pavir.9KG108300, Pavir.2NG475500, Pavir.5NG384100, Pavir.3NG108100, Pavir.2KG568800, Pavir.9NG603300, Pavir.5NG124100, Pavir.7KG166800, Pavir.5KG620400, Pavir.7KG381200, Pavir.2NG278500, Pavir.5KG030300, Pavir.J202900, Pavir.9NG158700, Pavir.6NG016700, Pavir.3KG120900, Pavir.3NG263700, Pavir.6KG119000, Pavir.9NG172500, Pavir.7KG321600,
Pavir.1NG541500, Pavir.2NG013500, Pavir.9NG119100, Pavir.8KG092000, Pavir.6NG344300, Pavir.6NG075500, Pavir.1KG026600, Pavir.J533100, Pavir.6KG361700, Pavir.6NG350700, Pavir.5KG190100, Pavir.3NG272800, Pavir.3KG293100, Pavir.J651900, Pavir.7NG271900, Pavir.J472200, Pavir.1KG021400, Pavir.1KG075500, Pavir.6NG323100, Pavir.4KG221300, Pavir.1KG366000, Pavir.4KG367200, Pavir.9NG117300, Pavir.4KG108000, Pavir.7KG247300,
Pavir.9NG183400, Pavir.1NG329500, Pavir.7KG343900, Pavir.3NG110000, Pavir.J560600, Pavir.5KG155200, Pavir.6KG312000, Pavir.6KG252000, Pavir.4KG307900, Pavir.9NG341100, Pavir.3KG199000, Pavir.8KG366900, Pavir.5KG280300, Pavir.3KG009300, Pavir.4NG114900, Pavir.9KG138600, Pavir.J037100, Pavir.2KG515700, Pavir.6KG136800, Pavir.5NG460300, Pavir.3KG443400, Pavir.6NG301400, Pavir.2NG543100, Pavir.2KG220200, Pavir.J570800,
Pavir.1KG206200, Pavir.5NG136800, Pavir.5NG035200, Pavir.1KG479400, Pavir.8KG281400, Pavir.9KG073100, Pavir.J682600, Pavir.2KG079000, Pavir.6NG012400, Pavir.1NG561800, Pavir.8NG026600, Pavir.9KG306100, Pavir.2KG302900, Pavir.4KG348400, Pavir.3KG535500, Pavir.9NG592600, Pavir.4NG158200, Pavir.5KG119800, Pavir.3KG172500, Pavir.3KG022800, Pavir.2NG546700, Pavir.J224500, Pavir.7KG234700, Pavir.5NG175700, Pavir.8KG146100,
Pavir.J104700, Pavir.9KG455200, Pavir.7KG164800, Pavir.2KG146400, Pavir.4KG262500, Pavir.2KG475600, Pavir.6NG314200, Pavir.9NG377100, Pavir.8NG107700, Pavir.9KG567600, Pavir.8KG016100, Pavir.J056800, Pavir.2NG557200, Pavir.5KG061800, Pavir.8KG182600, Pavir.1KG373000, Pavir.7KG428000, Pavir.7NG388000, Pavir.9NG402100, Pavir.5NG488700, Pavir.J249400, Pavir.7KG154000, Pavir.5NG576800, Pavir.5NG527900, Pavir.1KG034100,
Pavir.J539500, Pavir.7NG020400, Pavir.9KG369500, Pavir.8KG217300, Pavir.5NG418400, Pavir.7KG329400, Pavir.9NG582800, Pavir.J378100, Pavir.8NG118800, Pavir.9KG254000, Pavir.2NG255900, Pavir.4NG110300, Pavir.1NG486700, Pavir.1NG179100, Pavir.J152100, Pavir.J597900, Pavir.2NG214900, Pavir.7NG345700, Pavir.J766100, Pavir.8NG183000, Pavir.1NG003500, Pavir.5KG775400, Pavir.6NG225000, Pavir.8KG069800, Pavir.9KG166000,
Pavir.3KG357100, Pavir.5NG207700, Pavir.6NG265600, Pavir.6NG011400, Pavir.6KG322100, Pavir.9NG553200, Pavir.1NG277900, Pavir.3KG071300, Pavir.9NG737300, Pavir.J655700, Pavir.6KG336100, Pavir.9NG220600, Pavir.9KG181600, Pavir.J064900, Pavir.J759600, Pavir.1KG540900, Pavir.8KG394600, Pavir.6KG325000, Pavir.8KG388900, Pavir.3KG459400, Pavir.6NG353400, Pavir.1KG335700, Pavir.2KG039200, Pavir.5NG500100, Pavir.2KG057100,
Pavir.2NG442200, Pavir.2NG624600, Pavir.7NG425200, Pavir.3NG090000, Pavir.6KG288800, Pavir.5KG286300, Pavir.5NG533800, Pavir.J365100, Pavir.5NG021000, Pavir.5KG366600, Pavir.5NG117200, Pavir.3KG060900, Pavir.2NG248500, Pavir.9NG602100, Pavir.2NG620800, Pavir.8KG352600, Pavir.7KG350500, Pavir.J555000, Pavir.J409100, Pavir.2NG399700, Pavir.8KG124500, Pavir.5KG521400, Pavir.9KG363500, Pavir.7NG432400, Pavir.3NG021100,
Pavir.2KG077900, Pavir.2KG176800, Pavir.6KG016900, Pavir.9KG299100, Pavir.1KG039100, Pavir.9NG755200, Pavir.5NG492600, Pavir.9NG287500, Pavir.7KG307300, Pavir.2NG182600, Pavir.6KG030400, Pavir.4KG124800, Pavir.6KG293300, Pavir.8KG079500, Pavir.2NG003200, Pavir.7NG132200, Pavir.9NG268700, Pavir.9NG479100, Pavir.4KG098600, Pavir.2NG223100, Pavir.2KG319400, Pavir.2KG160000, Pavir.8KG313800, Pavir.8NG105900, Pavir.5KG014600,
Pavir.3KG518400, Pavir.2KG210700, Pavir.2KG076400, Pavir.5NG277100, Pavir.4KG068100, Pavir.J227500, Pavir.6NG100200, Pavir.9KG448600, Pavir.5KG393400, Pavir.7KG047600, Pavir.1NG215400, Pavir.3NG279600, Pavir.6KG151300, Pavir.9KG412200, Pavir.1KG443200, Pavir.9NG372200, Pavir.9NG382300, Pavir.8KG332500, Pavir.1KG162800, Pavir.9KG042500, Pavir.6KG187300, Pavir.4NG058700, Pavir.5NG372300, Pavir.2KG117900, Pavir.7NG337000,
Pavir.7KG341600, Pavir.4KG054200, Pavir.2KG033200, Pavir.J786300, Pavir.3KG339600, Pavir.4NG038500, Pavir.9NG631800, Pavir.6KG193300, Pavir.3KG446400, Pavir.5KG515100, Pavir.5KG368600, Pavir.8KG087200, Pavir.6KG391000, Pavir.J505800, Pavir.1KG151700, Pavir.2NG034700, Pavir.J665600, Pavir.9KG215900, Pavir.7KG266700, Pavir.9KG564600, Pavir.3NG081800, Pavir.5KG449000, Pavir.9KG293600, Pavir.1NG142300, Pavir.5KG399700,
Pavir.J693200, Pavir.J316000, Pavir.5KG479300, Pavir.J114800, Pavir.9KG474700, Pavir.2KG155400, Pavir.4KG287700, Pavir.9NG717600, Pavir.3KG249000, Pavir.9KG540500, Pavir.9NG185300, Pavir.1KG024000, Pavir.J662800, Pavir.1NG137300, Pavir.J451700, Pavir.5KG598400, Pavir.1NG399500, Pavir.3KG038800, Pavir.9NG833900, Pavir.4KG084900, Pavir.1KG274900, Pavir.6NG289400, Pavir.1NG434300, Pavir.2NG236600, Pavir.9NG092200,
Pavir.J783000, Pavir.1KG171400, Pavir.2KG327500, Pavir.9NG725700, Pavir.8KG181200, Pavir.6NG052800, Pavir.1KG490100, Pavir.2KG061200, Pavir.7KG108700, Pavir.7KG326200, Pavir.6NG222000, Pavir.3NG198400, Pavir.8NG030300, Pavir.J173600, Pavir.9KG282400, Pavir.7NG385100, Pavir.5KG432300, Pavir.9NG832000, Pavir.8KG032200, Pavir.9KG207200, Pavir.7KG210800, Pavir.2KG504900, Pavir.4NG323400, Pavir.J173500, Pavir.9KG084100,
Pavir.2KG460600, Pavir.4KG192700, Pavir.5NG082900, Pavir.1NG131700, Pavir.8KG030300, Pavir.2NG158500, Pavir.7NG074800, Pavir.4NG192400, Pavir.2NG064600, Pavir.9KG095900, Pavir.9NG596900, Pavir.9NG160300, Pavir.9KG027800, Pavir.8KG362600, Pavir.5KG068400, Pavir.1KG148900, Pavir.9NG468000, Pavir.4KG106100, Pavir.J564500, Pavir.9NG222100, Pavir.J278200, Pavir.3KG316100, Pavir.1KG171700, Pavir.2KG561100, Pavir.J613900,
Pavir.6NG257500, Pavir.2NG304500, Pavir.2NG245500, Pavir.J741300, Pavir.9NG150600, Pavir.8KG376500, Pavir.2KG151600, Pavir.7NG237800, Pavir.5KG547800, Pavir.5KG524200, Pavir.6NG180100, Pavir.5NG184900, Pavir.5NG531700, Pavir.9NG243200, Pavir.6KG346600, Pavir.1KG202900, Pavir.8KG104700, Pavir.4KG326300, Pavir.4NG094700, Pavir.9KG463100, Pavir.5KG487500, Pavir.9NG689800, Pavir.5KG470700, Pavir.6KG324400, Pavir.J336100,
Pavir.8KG395700, Pavir.7NG384800, Pavir.1NG169700, Pavir.1NG460000, Pavir.3KG522200, Pavir.J557000, Pavir.1NG560200, Pavir.2KG530200, Pavir.9KG535800, Pavir.7KG120500, Pavir.5KG571300, Pavir.7KG068700, Pavir.1KG081100, Pavir.J016600, Pavir.9KG148400, Pavir.9KG643300, Pavir.1KG447500, Pavir.5KG066900, Pavir.3NG263800, Pavir.3NG188600, Pavir.3NG201400, Pavir.9NG471700, Pavir.3KG432500, Pavir.9NG619100, Pavir.6NG088600,
Pavir.7KG082300, Pavir.9NG598500, Pavir.6KG171100, Pavir.8KG268600, Pavir.9NG100100, Pavir.6KG228800, Pavir.2NG175700, Pavir.6KG284200, Pavir.1NG394800, Pavir.6KG338700, Pavir.2NG619700, Pavir.8KG147700, Pavir.1NG404200, Pavir.4KG269200, Pavir.9KG125800, Pavir.J007900, Pavir.2KG257700, Pavir.5KG262800, Pavir.5KG154900, Pavir.7KG246200, Pavir.7KG360500, Pavir.8KG085400, Pavir.5KG604900, Pavir.5NG635400, Pavir.9NG792900,
Pavir.6KG222400, Pavir.1NG054900, Pavir.5NG406700, Pavir.2NG368500, Pavir.9NG800900, Pavir.9KG003000, Pavir.J277000, Pavir.5NG086200, Pavir.4KG181500, Pavir.4KG254300, Pavir.6NG012000, Pavir.9NG125200, Pavir.8NG241600, Pavir.1NG464700, Pavir.J722800, Pavir.6KG289000, Pavir.2KG064900, Pavir.4KG183800, Pavir.9KG537300, Pavir.7KG373700, Pavir.5NG009500, Pavir.9NG241500, Pavir.1KG350600, Pavir.9KG601500, Pavir.3NG051600,
Pavir.4KG389500, Pavir.6KG392100, Pavir.5KG652500, Pavir.5NG533100, Pavir.2KG516200, Pavir.4NG242800, Pavir.5NG423300, Pavir.9NG043300, Pavir.2KG099200, Pavir.6KG253800, Pavir.1NG073600, Pavir.7NG167200, Pavir.6KG109900, Pavir.4KG084300, Pavir.9NG171500, Pavir.1NG209000, Pavir.1NG288000, Pavir.4KG097500, Pavir.5NG617500, Pavir.J658500, Pavir.5KG417400, Pavir.8NG044600, Pavir.2KG204700, Pavir.1KG269300, Pavir.2KG164700,
Pavir.5KG160000, Pavir.2NG077200, Pavir.3NG210100, Pavir.J676700, Pavir.9KG046000, Pavir.2NG410000, Pavir.4NG026200, Pavir.5KG671200, Pavir.5KG558300, Pavir.5NG022800, Pavir.2KG574200, Pavir.4NG113800, Pavir.1NG425700, Pavir.5NG243000, Pavir.4NG079800, Pavir.6KG099900, Pavir.J106600, Pavir.6KG012500, Pavir.7KG428100, Pavir.9KG607200, Pavir.1NG529700, Pavir.9KG057100, Pavir.3KG430500, Pavir.7NG382500, Pavir.3KG006800,
Pavir.8KG048500, Pavir.2KG504300, Pavir.9NG519900, Pavir.4KG411800, Pavir.9KG040900, Pavir.2NG608900, Pavir.J368600, Pavir.6KG176200, Pavir.1NG317400, Pavir.5NG481900, Pavir.2NG341300, Pavir.9NG063500, Pavir.J097400, Pavir.7NG299900, Pavir.2NG507900, Pavir.9KG307700, Pavir.5KG723800, Pavir.1KG432900, Pavir.5KG400800, Pavir.1KG359300, Pavir.9KG344900, Pavir.7KG109700, Pavir.2KG245900, Pavir.4KG309400, Pavir.5KG100700,
Pavir.J736000, Pavir.6NG243900, Pavir.3NG207500, Pavir.7NG095400, Pavir.8KG256800, Pavir.9NG229200, Pavir.4NG239200, Pavir.J247900, Pavir.5KG657400, Pavir.3NG264600, Pavir.1KG300100, Pavir.2KG391600, Pavir.2NG447000, Pavir.3KG530300, Pavir.6NG289800, Pavir.5NG002000, Pavir.4NG269100, Pavir.7NG047000, Pavir.9KG483500, Pavir.4NG240600, Pavir.5NG536600, Pavir.5KG338100, Pavir.J514400, Pavir.9KG193100, Pavir.5NG379800,
Pavir.9KG383500, Pavir.9NG540700, Pavir.2KG545800, Pavir.9NG295200, Pavir.5KG104700, Pavir.8NG016600, Pavir.3KG093900, Pavir.3KG251500, Pavir.4KG314300, Pavir.5KG750800, Pavir.8NG029600, Pavir.5KG323700, Pavir.2KG273000, Pavir.3KG574200, Pavir.5NG443900, Pavir.9KG002400, Pavir.2NG276800, Pavir.2KG054100, Pavir.9KG168500, Pavir.4KG389400, Pavir.5NG168300, Pavir.7KG000300, Pavir.7NG029700, Pavir.7NG419100, Pavir.8KG280500,
Pavir.1KG042900, Pavir.2NG018200, Pavir.5NG413500, Pavir.5KG137100, Pavir.9NG030800, Pavir.2KG206500, Pavir.6NG079200, Pavir.5KG017900, Pavir.3NG177500, Pavir.1NG238800, Pavir.7NG297500, Pavir.5KG337100, Pavir.1NG389400, Pavir.J321700, Pavir.3KG413800, Pavir.3KG051100, Pavir.7NG427200, Pavir.3NG273700, Pavir.4NG165700, Pavir.2NG259700, Pavir.7KG279800, Pavir.6NG054800, Pavir.8KG128600, Pavir.1NG463000, Pavir.3KG088700,
Pavir.8NG021200, Pavir.1KG187700, Pavir.8NG023300, Pavir.8KG298300, Pavir.9KG271700, Pavir.4NG041700, Pavir.5NG591000, Pavir.5NG297600, Pavir.6NG347200, Pavir.2KG509800, Pavir.4NG212700, Pavir.7KG371300, Pavir.J694300, Pavir.4NG065100, Pavir.3NG036800, Pavir.4KG358200, Pavir.3KG083700, Pavir.2KG043100, Pavir.9KG095100, Pavir.3NG270000, Pavir.8NG333500, Pavir.5KG616700, Pavir.5KG652000, Pavir.5KG048700, Pavir.1NG039100,
Pavir.6KG110000, Pavir.1NG439800, Pavir.2KG558300, Pavir.9KG642600, Pavir.9NG391600, Pavir.6KG075900, Pavir.6KG339100, Pavir.7NG206900, Pavir.8NG307300, Pavir.J611600, Pavir.8KG324300, Pavir.9NG583400, Pavir.9NG369300, Pavir.5NG393300, Pavir.1NG538800, Pavir.1KG247600, Pavir.5NG090700, Pavir.5KG116100, Pavir.5NG103500, Pavir.4KG084400, Pavir.9NG853200, Pavir.1KG497700, Pavir.1NG399000, Pavir.5KG411300, Pavir.1KG223100,
Pavir.1NG259400, Pavir.5KG576400, Pavir.8KG192600, Pavir.8KG307800, Pavir.5NG289900, Pavir.7NG404400, Pavir.9NG088400, Pavir.J453300, Pavir.1KG456900, Pavir.5KG112900, Pavir.7NG234300, Pavir.7KG182600, Pavir.5NG512000, Pavir.3KG513900, Pavir.5NG168000, Pavir.4NG274900, Pavir.9NG724300, Pavir.9KG008500, Pavir.9NG388600, Pavir.9NG743000, Pavir.2KG437300, Pavir.5NG331200, Pavir.2KG584200, Pavir.2KG460000, Pavir.9KG590500,
Pavir.9KG211000, Pavir.2KG185300, Pavir.8NG271700, Pavir.9KG048900, Pavir.1NG449400, Pavir.4NG322100, Pavir.3KG457300, Pavir.5NG215600, Pavir.7NG118000, Pavir.7NG328000, Pavir.1NG552300, Pavir.8KG156500, Pavir.1KG076600, Pavir.1NG353000, Pavir.6NG052000, Pavir.2KG579800, Pavir.5KG188800, Pavir.2NG055200, Pavir.4KG195400, Pavir.9KG410100, Pavir.4KG124600, Pavir.9NG643300, Pavir.9NG439700, Pavir.2NG478000, Pavir.5KG389700,
Pavir.7NG372800, Pavir.7KG139400, Pavir.7NG417400, Pavir.5KG395900, Pavir.2KG442200, Pavir.2KG349600, Pavir.6KG313300, Pavir.3KG356600, Pavir.4NG042600, Pavir.9KG197200, Pavir.8KG340200, Pavir.9KG510200, Pavir.1NG010700, Pavir.9NG128000, Pavir.9NG074500, Pavir.5KG718500, Pavir.7NG401300, Pavir.8NG298000, Pavir.4KG161100, Pavir.5NG348000, Pavir.3KG008800, Pavir.2NG103400, Pavir.3NG102500, Pavir.5KG147300, Pavir.9NG061100,
Pavir.J502800, Pavir.9KG520800, Pavir.5KG286100, Pavir.5NG229000, Pavir.6KG223900, Pavir.1KG350200, Pavir.6NG334100, Pavir.9NG268600, Pavir.3KG358200, Pavir.3KG424300, Pavir.6NG172900, Pavir.6NG340500, Pavir.5NG087300, Pavir.6NG103600, Pavir.9NG808800, Pavir.1KG173700, Pavir.1KG100200, Pavir.5NG155300, Pavir.J621400, Pavir.4NG109500, Pavir.7KG382000, Pavir.9KG548600, Pavir.5KG626700, Pavir.6KG086800, Pavir.5NG209900,
Pavir.7NG118500, Pavir.9KG027900, Pavir.9NG466000, Pavir.7KG223600, Pavir.9KG140700, Pavir.2NG012100, Pavir.2NG465300, Pavir.6NG223200, Pavir.1NG283300, Pavir.5NG553600, Pavir.1NG049900, Pavir.9NG736300, Pavir.5NG019300, Pavir.9NG063700, Pavir.8KG392400, Pavir.1NG446300, Pavir.2NG019400, Pavir.3NG118500, Pavir.4NG073200, Pavir.4NG284900, Pavir.9KG333000, Pavir.5KG305400, Pavir.8NG003900, Pavir.1NG135600, Pavir.4NG144100
